One subsystem of EMBL GEMs Elstera litoralis Dia 1, a genome-scale metabolic model of Elstera litoralis Dia 1: 10 reactions and 1 gene.
The model file names no subsystems; reactions are grouped by the subsystem or pathway that their identifiers have in BiGG, VMH, KEGG or MetaCyc, so a group may be only a fragment of its pathway.

reaction | equation | compartment | EC | gene rule | PMID
3 Hydroxyacyl ACPCoA Transacylase | (R)-3-Hydroxydecanoyl-[acyl-carrier protein] + CoA <=> Acyl carrier protein + (R)-Hydroxydecanoyl-CoA | cytosol | - | - | -
3 Hydroxyacyl ACPCoA Transacylase | (R)-3-Hydroxydodecanoyl-[acyl-carrier protein] + CoA <=> Acyl carrier protein + (R)-3-Hydroxydodecanoyl-CoA | cytosol | - | - | -
3 Hydroxyacyl ACPCoA Transacylase | (R)-3-Hydroxytetradecanoyl-[acyl-carrier protein] + CoA <=> Acyl carrier protein + (R)-3-hydroxytetradecanoyl-coa | cytosol | - | - | -
3 Hydroxyacyl ACPCoA Transacylase | (R)-3-Hydroxyhexanoyl-[acyl-carrier protein] + CoA <=> Acyl carrier protein + (R)-Hydroxyhexanoyl-CoA | cytosol | - | - | -
3 Hydroxyacyl ACPCoA Transacylase | (R)-3-Hydroxyoctanoyl-[acyl-carrier protein] + CoA <=> Acyl carrier protein + (R)-Hydroxyoctanoyl-CoA | cytosol | - | - | -
3R  3 Hydroxyacyl CoANADP oxidoreductase | 3-Oxooctanoyl-CoA + H+ + NADPH <=> NADP+ + (R)-Hydroxyoctanoyl-CoA | cytosol | 1.1.1.36 | WP_045776293.1 | -
3R  3 Hydroxyacyl CoANADP oxidoreductase | 3-Oxohexanoyl-CoA + H+ + NADPH <=> NADP+ + (R)-Hydroxyhexanoyl-CoA | cytosol | 1.1.1.36 | WP_045776293.1 | -
3R  3 Hydroxyacyl CoANADP oxidoreductase | 3-Oxotetradecanoyl-CoA + H+ + NADPH <=> NADP+ + (R)-3-hydroxytetradecanoyl-coa | cytosol | 1.1.1.36 | WP_045776293.1 | -
R  Hydroxyacyl CoANADP oxidoreductase | 3-Oxododecanoyl-CoA + H+ + NADPH <=> NADP+ + (R)-3-Hydroxydodecanoyl-CoA | cytosol | - | WP_045776293.1 | -
3R  3 Hydroxyacyl CoANADP oxidoreductase | 3-Oxodecanoyl-CoA + H+ + NADPH <=> NADP+ + (R)-Hydroxydecanoyl-CoA | cytosol | 1.1.1.36 | WP_045776293.1 | -

Subsystem: PHAs Metabolism